Organism: Capsicum annuum

Inferred computationally, by protein orthology, from the curated rice pathway; names of forms and residue numbers follow that pathway's proteins.

Steps in order:

1. alpha,alpha-trehalase
Equation: H2O + alpha,alpha'-trehalose -> 2 beta-D-glucose
Compartment: cytosol
Enzyme or catalyst: Homologues of trehalase (LOC_OS10G37660), alpha,alpha-trehalase activity (EC 3.2.1.28)
Where:
  beta-D-glucose = D-glucopyranose
  Homologues of trehalase (LOC_OS10G37660) = any of T459_00059, T459_00058
Next: step 2

2. Glucokinase
Equation: beta-D-glucose + ATP -> beta-D-glucose-6-phosphate + ADP + H+
Compartment: cytosol
Enzyme or catalyst: glucokinase, glucokinase activity (EC 2.7.1.2)
Where:
  glucokinase = any of LOC107848321, T459_13390

Genes (4): LOC107848321, T459_00058, T459_00059, T459_13390

Name of the pathway: Trehalose degradation II
Plant Reactome R-CAN-1119601; GO: trehalose catabolic process (GO:0005993)

Parent pathway: Carbohydrate metabolism